Glycerolipid metabolism in Parasynechococcus marenigrum WH 8102
Subsystem of KBase model GCF_000195975.1, a genome-scale metabolic model of Parasynechococcus marenigrum WH 8102. It holds 3 reactions and 3 genes.
The model file names no subsystems; reactions are grouped by the subsystem or pathway that their identifiers have in BiGG, VMH, KEGG or MetaCyc, so a group may be only a fragment of its pathway.

- NAD + Glycerol <=> NADH + H+ + Glycerone in the cytosol. glycerol:NAD+ 2-oxidoreductase (EC 1.1.1.6), encoded by TX72_RS04665. KEGG R01034.
- ATP + Glycerol <=> ADP + H+ + Glycerol-3-phosphate in the cytosol. ATP:glycerol 3-phosphotransferase (EC 2.7.1.30), encoded by TX72_RS09815. KEGG R00847.
- H2O + NAD + D-Glyceraldehyde => NADH + 2 H+ + Glycerate in the cytosol. D-Glyceraldehyde:NAD+ oxidoreductase (EC 1.2.1.3), encoded by TX72_RS09830. KEGG R01752.